One subsystem of EMBL GEMs Caldicellulosiruptor saccharolyticus DSM 8903, a genome-scale metabolic model of Caldicellulosiruptor saccharolyticus DSM 8903: 13 reactions and 7 genes.
The model file names no subsystems; reactions are grouped by the subsystem or pathway that their identifiers have in BiGG, VMH, KEGG or MetaCyc, so a group may be only a fragment of its pathway.

reaction | equation | compartment | EC | gene rule | PMID
Homoserine O trans acetylase | Acetyl-CoA + L-Homoserine ⇌ CoA + O Acetyl L homoserine | cytosol | 2.3.1.31 | WP_011917102.1 or WP_011917103.1 | -
O acetylhomoserine  thiol  lyase | Hydrogen sulfide + O Acetyl L homoserine → Acetate + H+ + L-Homocysteine | cytosol | 2.5.1.49 | WP_011917102.1 or WP_011917164.1 | -
Adenosylhomocysteinase | S-Adenosyl-L-homocysteine + H2O ⇌ Adenosine + L-Homocysteine | cytosol | 3.3.1.1 | WP_083755744.1 | -
Methionine synthase | 5-Methyltetrahydrofolate + L-Homocysteine → H+ + L-Methionine + 5,6,7,8-Tetrahydrofolate | cytosol | 2.1.1.13 | WP_011915911.1 or WP_041722497.1 | -
Methionine adenosyltransferase | ATP + H2O + L-Methionine → S-Adenosyl-L-methionine + Phosphate + Diphosphate | cytosol | 2.5.1.6 | WP_011916419.1 | -
Cytosine 5 methyltransferase | S-Adenosyl-L-methionine + Cytosine ⇌ S-Adenosyl-L-homocysteine + H+ + 5-Methylcytosine | cytosol | 2.1.1.37 | - | -
Methionine oxidation (spontaneous) | Hydrogen peroxide + L-Methionine → H2O + L-Methionine Sulfoxide | cytosol | - | none (spontaneous) | -
L-methionine-S-oxide reductase | L-Methionine Sulfoxide + Reduced thioredoxin → H2O + L-Methionine + Oxidized thioredoxin | cytosol | 1.8.4.14 | - | -
METS | 5-Methyltetrahydrofolate + L-Homocysteine → L-Methionine + 5,6,7,8-Tetrahydrofolate | cytosol | 2.1.1.13 | WP_011915911.1 | -
Homoserine O-succinyltransferase | L-Homoserine + Succinyl-CoA → CoA + O-Succinyl-L-homoserine | cytosol | 2.3.1.46 | - | -
O-succinylhomoserine lyase (L-cysteine) | L-Cysteine + O-Succinyl-L-homoserine → L-Cystathionine + H+ + Succinate | cytosol | 2.5.1.48 | WP_011917102.1 | -
Cystathionine b-lyase | L-Cystathionine + H2O → L-Homocysteine + Ammonium + Pyruvate | cytosol | 4.4.1.8 | - | -
O-succinylhomoserine lyase (H2S) | Hydrogen sulfide + O-Succinyl-L-homoserine → H+ + L-Homocysteine + Succinate | cytosol | 2.5.1.48 | WP_011917102.1 | -

Subsystem: Methionine Metabolism